EMBL GEMs Paenibacillus yonginensis DCY84: genome-scale metabolic model of Paenibacillus yonginensis DCY84
Built automatically with CarveMe from the RefSeq genome (Machado et al. 2018, PMID 30192979).

The model has 1482 reactions, 1080 metabolites and 826 genes. Metabolites by compartment: cytosol 748, extracellular space 185, periplasm 147.
The model file names no subsystems; reactions are grouped by the subsystem or pathway that their identifiers have in BiGG, VMH, KEGG or MetaCyc, so a group may be only a fragment of its pathway.

Subsystems (reactions, genes):
- Exchange and demand reactions: 187, 0
- Cofactor and Prosthetic Group Biosynthesis: 108, 94
- Cell Envelope Biosynthesis: 104, 50
- Nucleotide Salvage Pathway: 99, 59
- Transport: 96, 121
- Transport, Inner Membrane: 93, 60
- Alternate Carbon Metabolism: 84, 88
- Glycerophospholipid metabolism: 70, 12
- Transport, Outer Membrane Porin: 68, 3
- Transport, extracellular: 29, 18
- Membrane Lipid Metabolism: 29, 14
- Arginine and proline metabolism: 21, 22
- Purine and Pyrimidine Biosynthesis: 21, 18
- Methionine Metabolism: 21, 16
- Tyrosine, Tryptophan, and Phenylalanine Metabolism: 20, 26
- Glycolysis / Gluconeogenesis: 19, 32
- Inorganic Ion Transport and Metabolism: 19, 9
- Valine, leucine, and isoleucine metabolism: 17, 15
- Amino acids and related molecules: 17, 16
- Transport, Outer Membrane: 15, 3
- Nucleotides and nucleic acids: 13, 6
- Folate Metabolism: 13, 10
- Threonine and Lysine Metabolism: 13, 15
- Reactions with no subsystem: 13, 11
- Oxidative Phosphorylation: 13, 24
- Cysteine Metabolism: 12, 14
- Pentose phosphate pathway: 12, 11
- Citric Acid Cycle: 11, 13
- Carbohydrates and related molecules: 11, 11
- Histidine metabolism: 10, 10
- Murein Recycling: 9, 7
- Nitrogen metabolism: 9, 5
- Glycine and Serine Metabolism: 9, 9
- Alanine and Aspartate Metabolism: 8, 11
- Murein Biosynthesis: 8, 4
- Pyruvate metabolism: 6, 7
- Xylan Metabolism: 6, 4
- 4 hydroxyphenylacetate catabolism: 5, 1
- Pyrimidine metabolism: 5, 4
- Vitamins and Cofactor Biosynthesis: 5, 6
- Fatty Acid Metabolism: 5, 0
- Aromatic Compounds Degradation, B Ketoadipate pathway: 4, 2
- Nucleotide Metabolism: 4, 4
- Amino Acid Metabolism: 4, 5
- Methylglyoxal Metabolism: 4, 9
- Fatty acid synthesis: 4, 2
- Purine metabolism: 4, 4
- Galactose metabolism: 4, 2
- Anaplerotic Reactions: 4, 5
- NAD Metabolism: 4, 3
- Lipopolysaccharide Biosynthesis / Recycling: 4, 0
- Tyrosine metabolism: 3, 1
- Glycerolipid metabolism: 3, 3
- Starch and sucrose metabolism: 3, 5
- Membrane bioenergetics: 3, 6
- Pyrimidine catabolism: 3, 3
- Fatty acid activation: 3, 1
- Fructose and mannose metabolism: 3, 2
- Central Metabolism: 3, 3
- Glyoxylate Metabolism: 3, 3
- Mannan Metabolism: 3, 1
- Valine, leucine and isoleucine degradation: 3, 4
- PHAs Metabolism: 2, 1
- Fatty Acid Degradation: 2, 2
- Nucleotides: 2, 2
- Sulfur metabolism: 2, 1
- Butanoate metabolism: 2, 2
- Secondary transporters: 2, 2
- Folate biosynthesis: 2, 3
- Riboflavin metabolism: 2, 2
- Polyprenyl Metabolism: 2, 0
- Phosphate and sulfur: 2, 2
- Energy Metabolism: 2, 0
- Respiratory chain: 2, 0
- Glutamate metabolism: 2, 4
- Glucan Metabolism: 2, 3
- Glyoxylate and dicarboxylate metabolism: 2, 2
- Nitrite metabolism: 2, 2
- Putative Transporters: 2, 1
- Laminarine Metabolism: 2, 3
- Biomass and maintenance functions: 2, 3
- TCA cycle: 2, 3
- Gluconeogenesis: 2, 0
- Glycine, serine, alanine, and threonine metabolism: 2, 2
- Pentose and glucuronate interconversions: 1, 1
- Vitamins & Cofactor Biosynthesis: 1, 2
- Propanoate metabolism: 1, 1
- Coenzymes and prosthetic groups: 1, 0
- IMP Biosynthesis: 1, 0
- Cellulose Metabolism: 1, 1
- Alternate Carbon and Nitrogen source, Amines and Polyamines Metabolism: 1, 1
- Other Amino Acid Metabolism: 1, 1
- UTP/CTP de novo Synthesis: 1, 1
- Methane metabolism: 1, 3
- Iron uptake and metabolism: 1, 0
- Photosynthesis: 1, 0
- Glycine, serine and threonine metabolism: 1, 2
- One carbon pool by folate: 1, 1
- Calvin cycle/Pentose phosphate pathway: 1, 1
- Glutathione metabolism: 1, 2
- Lipids: 1, 2
- Fatty acid elongation: 1, 2
- Inositol phosphate metabolism: 1, 0
- Nicotinate and nicotinamide metabolism: 1, 1
- Nitrate Reduction Pathway: 1, 0
- Photorespiration/Glyoxylate Degredation: 1, 1
- Respiration: 1, 1
- Starch metabolism: 1, 1
- Glycogen and sucrose metabolism: 1, 1
- Alanine, aspartate and glutamate metabolism: 1, 0
- FUM transport: 1, 0
- Lipopolysaccharide biosynthesis: 1, 1
- Cofactor and Prosthetic Group Metabolism: 1, 6
- Thiamine metabolism: 1, 1
- Tryptophan metabolism: 1, 4
- Aminosugar metabolism: 1, 2

Biomass reaction Biomass reaction: 0.000215957 10-Formyltetrahydrofolate + 0.497466 L-Alanine + 0.000215957 S-Adenosyl-L-methionine + 0.286451 L-Arginine + 0.233442 L-Asparagine + 0.233442 L-Aspartate + 52.4155 ATP + 0.00504062 Calcium + 0.00504062 Chloride + 0.000557809 Coenzyme A + 9.68419e-05 Co2+ + 0.129292 CTP + 0.000686609 Cu2+ + 0.0886878 L-Cysteine + 0.0253397 DATP + 0.0261638 DCTP + 0.0261638 DGTP + 0.0253397 DTTP + 0.000215957 Flavin adenine dinucleotide oxidized + 0.00650293 Fe2+ + 0.00756142 Fe3+ + 0.254849 L-Glutamine + 0.254849 L-Glutamate + 0.59329 Glycine + 0.208303 GTP + 47.0666 H2O + 0.0917461 L-Histidine + 0.281354 L-Isoleucine + 0.189029 Potassium + 0.436303 L-Leucine + 0.332324 L-Lysine + 0.148832 L-Methionine + 0.00840103 Magnesium + 0.000215957 5,10-Methylenetetrahydrofolate + 0.000669178 Mn2+ + 9.68419e-05 Menaquinol 8 + 0.00177318 Nicotinamide adenine dinucleotide + 0.000432883 Nicotinamide adenine dinucleotide phosphate + 0.179414 L-Phenylalanine + 0.214074 L-Proline + 0.000215957 Pyridoxal 5'-phosphate + 0.000215957 Riboflavin + 0.208977 L-Serine + 0.004201 Sulfate + 0.000215957 5,6,7,8-Tetrahydrofolate + 0.000215957 Thiamine diphosphate + 0.245675 L-Threonine + 0.0550478 L-Tryptophan + 0.133541 L-Tyrosine + 0.0968419 Undecaprenyl-diphospho-N-acetylmuramoyl-(N-acetylglucosamine)-L-ala-D-glu-meso-2,6-diaminopimeloyl-D-ala-D-ala + 0.139553 UTP + 0.409798 L-Valine + 0.000330231 Zinc => 52.2462 ADP + 52.2462 H+ + 52.242 Phosphate + 0.749462 Diphosphate